Malonyl-CoA biosynthesis in Candidatus Kurthia intestinigallinarum

Class: Lipid metabolism. Proteins placed by automatic annotation (unreviewed entries).

Sub-pathway: malonyl-CoA from acetyl-CoA
Step 1 of 1: biotin carboxylase (EC 6.3.4.14). Genes: QI30_07180 (A0A433RVQ6)
  N(6)-biotinyl-L-lysyl-[protein] + hydrogencarbonate + ATP = N(6)-carboxybiotinyl-L-lysyl-[protein] + ADP + phosphate + H(+) [RHEA:13501]
Step 1 of 1: acetyl-CoA carboxytransferase (EC 2.1.3.15). Genes: accD (QI30_01660, A0A433RXY3), accA (QI30_01665, A0A433RY23)
  N(6)-carboxybiotinyl-L-lysyl-[protein] + acetyl-CoA = N(6)-biotinyl-L-lysyl-[protein] + malonyl-CoA [RHEA:54728]
